# Purine metabolism - Amycolatopsis sp. YIM 10
KEGG pathway amyy00230
Organism: Amycolatopsis sp. YIM 10 (Prokaryotes > Bacteria > Actinomycetota > Amycolatopsis)
The steps and any description are KEGG's general ones. This genome's genes are matched to them by orthology.
Class: Metabolism > Nucleotide metabolism

[De novo purine biosynthesis, PRPP + glutamine => IMP (module M00048, complete in this genome)]
1) 5-Phospho-alpha-D-ribose 1-diphosphate + L-Glutamine => 5-Phosphoribosylamine. 5-Phosphoribosylamine + Diphosphate + L-Glutamate <=> L-Glutamine + 5-Phospho-alpha-D-ribose 1-diphosphate + H2O (R01072, EC 2.4.2.14). Catalysed by amidophosphoribosyltransferase: purF (YIM_46440).
2) 5-Phosphoribosylamine => 5'-Phosphoribosylglycinamide. ATP + 5-Phosphoribosylamine + Glycine <=> ADP + Orthophosphate + 5'-Phosphoribosylglycinamide (R04144, EC 6.3.4.13). Catalysed by phosphoribosylamine---glycine ligase: purD (YIM_46695).
3) 5'-Phosphoribosylglycinamide => 5'-Phosphoribosyl-N-formylglycinamide. 10-Formyltetrahydrofolate + 5'-Phosphoribosylglycinamide <=> Tetrahydrofolate + 5'-Phosphoribosyl-N-formylglycinamide (R04325, EC 2.1.2.2). Catalysed by phosphoribosylglycinamide formyltransferase 1: purN (YIM_43600).
4) 5'-Phosphoribosyl-N-formylglycinamide => 2-(Formamido)-N1-(5'-phosphoribosyl)acetamidine. ATP + 5'-Phosphoribosyl-N-formylglycinamide + L-Glutamine + H2O <=> ADP + Orthophosphate + 2-(Formamido)-N1-(5'-phosphoribosyl)acetamidine + L-Glutamate (R04463, EC 6.3.5.3). Catalysed by phosphoribosylformylglycinamidine synthase subunit PurS: YIM_46525; phosphoribosylformylglycinamidine synthase subunit PurQ / glutaminase: purQ (YIM_46520); phosphoribosylformylglycinamidine synthase subunit PurL: purL (YIM_46505).
5) 2-(Formamido)-N1-(5'-phosphoribosyl)acetamidine => Aminoimidazole ribotide. ATP + 2-(Formamido)-N1-(5'-phosphoribosyl)acetamidine <=> ADP + Orthophosphate + Aminoimidazole ribotide (R04208, EC 6.3.3.1). Catalysed by phosphoribosylformylglycinamidine cyclo-ligase: purM (YIM_46435).
6) Aminoimidazole ribotide => 5-Carboxyamino-1-(5-phospho-D-ribosyl)imidazole. ATP + Aminoimidazole ribotide + HCO3- <=> ADP + Orthophosphate + 5-Carboxyamino-1-(5-phospho-D-ribosyl)imidazole (R07404, EC 6.3.4.18). Catalysed by 5-(carboxyamino)imidazole ribonucleotide synthase: purK (YIM_42750).
7) 5-Carboxyamino-1-(5-phospho-D-ribosyl)imidazole <=> 1-(5-Phospho-D-ribosyl)-5-amino-4-imidazolecarboxylate (R07405, EC 5.4.99.18). Catalysed by 5-(carboxyamino)imidazole ribonucleotide mutase: purE (YIM_42745).
8) 1-(5-Phospho-D-ribosyl)-5-amino-4-imidazolecarboxylate <=> 1-(5'-Phosphoribosyl)-5-amino-4-(N-succinocarboxamide)-imidazole. ATP + 1-(5-Phospho-D-ribosyl)-5-amino-4-imidazolecarboxylate + L-Aspartate <=> ADP + Orthophosphate + 1-(5'-Phosphoribosyl)-5-amino-4-(N-succinocarboxamide)-imidazole (R04591, EC 6.3.2.6). Catalysed by phosphoribosylaminoimidazole-succinocarboxamide synthase: purC (YIM_17620).
9) 1-(5'-Phosphoribosyl)-5-amino-4-(N-succinocarboxamide)-imidazole <=> 1-(5'-Phosphoribosyl)-5-amino-4-imidazolecarboxamide. 1-(5'-Phosphoribosyl)-5-amino-4-(N-succinocarboxamide)-imidazole <=> Fumarate + 1-(5'-Phosphoribosyl)-5-amino-4-imidazolecarboxamide (R04559, EC 4.3.2.2). Catalysed by adenylosuccinate lyase: purB (YIM_46595).
10) 1-(5'-Phosphoribosyl)-5-amino-4-imidazolecarboxamide => 1-(5'-Phosphoribosyl)-5-formamido-4-imidazolecarboxamide. 10-Formyltetrahydrofolate + 1-(5'-Phosphoribosyl)-5-amino-4-imidazolecarboxamide <=> Tetrahydrofolate + 1-(5'-Phosphoribosyl)-5-formamido-4-imidazolecarboxamide (R04560, EC 2.1.2.3). Catalysed by phosphoribosylaminoimidazolecarboxamide formyltransferase / IMP cyclohydrolase: purH (YIM_43595).
11) 1-(5'-Phosphoribosyl)-5-formamido-4-imidazolecarboxamide <=> IMP. IMP + H2O <=> 1-(5'-Phosphoribosyl)-5-formamido-4-imidazolecarboxamide (R01127, EC 3.5.4.10). Catalysed by phosphoribosylaminoimidazolecarboxamide formyltransferase / IMP cyclohydrolase: purH.

[Adenine ribonucleotide degradation, AMP => Urate (module M00958, complete in this genome)]
1) AMP => IMP. Reaction R00181. No gene is listed for this step.
2) IMP => Inosine. IMP + H2O <=> Inosine + Orthophosphate (R01126, EC 3.1.3.5). Catalysed by 5'-nucleotidase: yhcR (YIM_47120); 5'-nucleotidase: nagD (YIM_03570); 5'/3'-nucleotidase: surE (YIM_18600).
3) From the substrate of step 1: AMP => Adenosine. AMP + H2O <=> Adenosine + Orthophosphate (R00183, EC 3.1.3.5). Catalysed by 5'-nucleotidase: yhcR; 5'-nucleotidase: nagD; 5'/3'-nucleotidase: surE.
4) Adenosine => Inosine. Adenosine + H2O <=> Inosine + Ammonia (R01560, EC 3.5.4.4). Catalysed by adenosine deaminase: YIM_43250; purine-nucleoside/S-methyl-5'-thioadenosine phosphorylase / adenosine deaminase: yfiH (YIM_13960).
5) Inosine <=> Hypoxanthine. Inosine + Orthophosphate <=> Hypoxanthine + alpha-D-Ribose 1-phosphate (R01863, EC 2.4.2.1). Catalysed by purine-nucleoside phosphorylase: punA (YIM_43090); purine-nucleoside/S-methyl-5'-thioadenosine phosphorylase / adenosine deaminase: yfiH.
6) Hypoxanthine => Xanthine. Hypoxanthine + NAD+ + H2O <=> Xanthine + NADH + H+ (R01768, EC 1.17.1.4). Catalysed by xanthine dehydrogenase YagR molybdenum-binding subunit: xdhA1 (YIM_15670), xdhA2 (YIM_16685), xdhA4 (YIM_22630), xdhA3 (YIM_19595), xdhA5 (YIM_30130), xdhA6 (YIM_33130), xdhA7 (YIM_35205); xanthine dehydrogenase YagS FAD-binding subunit: hcrB1 (YIM_15665), hcrB2 (YIM_16690), hcrB4 (YIM_22625), hcrB3 (YIM_19600), hcrB5 (YIM_30135), hcrB6 (YIM_33135), hcrB7 (YIM_35195); xanthine dehydrogenase YagT iron-sulfur-binding subunit: cdhC1 (YIM_15660), cutS4 (YIM_22620), cutS3 (YIM_19605), cutS5 (YIM_30140), cutS6 (YIM_33140), cutS7 (YIM_35190).
7) Xanthine => Urate. Xanthine + NAD+ + H2O <=> Urate + NADH + H+ (R02103, EC 1.17.1.4). Catalysed by xanthine dehydrogenase YagR molybdenum-binding subunit: xdhA1, xdhA2, xdhA4, xdhA3, xdhA5, xdhA6, xdhA7; xanthine dehydrogenase YagS FAD-binding subunit: hcrB1, hcrB2, hcrB4, hcrB3, hcrB5, hcrB6, hcrB7; xanthine dehydrogenase YagT iron-sulfur-binding subunit: cdhC1, cutS4, cutS3, cutS5, cutS6, cutS7.

[Guanine ribonucleotide biosynthesis, IMP => GDP,GTP (module M00050, complete in this genome)]
1) IMP => Xanthosine 5'-phosphate. IMP + NAD+ + H2O <=> Xanthosine 5'-phosphate + NADH + H+ (R01130, EC 1.1.1.205). Catalysed by IMP dehydrogenase: YIM_43740, guaB2 (YIM_43755).
2) Xanthosine 5'-phosphate => GMP. ATP + Xanthosine 5'-phosphate + Ammonia <=> AMP + Diphosphate + GMP (R01230, EC 6.3.5.2). Catalysed by GMP synthase (glutamine-hydrolysing): guaA2 (YIM_43710). Alternatively: ATP + Xanthosine 5'-phosphate + L-Glutamine + H2O <=> AMP + Diphosphate + GMP + L-Glutamate (R01231, EC 6.3.5.2). Catalysed by GMP synthase (glutamine-hydrolysing): guaA2.
3) GMP <=> GDP. ATP + GMP <=> ADP + GDP (R00332, EC 2.7.4.8). Catalysed by guanylate kinase: gmk (YIM_17860).
4) GDP <=> GTP. ATP + GDP <=> ADP + GTP (R00330, EC 2.7.4.6). Catalysed by nucleoside-diphosphate kinase: ndkA (YIM_38650).

[Adenine ribonucleotide biosynthesis, IMP => ADP,ATP (module M00049, complete in this genome)]
1) IMP => N6-(1,2-Dicarboxyethyl)-AMP. GTP + IMP + L-Aspartate <=> GDP + Orthophosphate + N6-(1,2-Dicarboxyethyl)-AMP (R01135, EC 6.3.4.4). Catalysed by adenylosuccinate synthase: purA2 (YIM_46725), purA1 (YIM_08170).
2) N6-(1,2-Dicarboxyethyl)-AMP => AMP. N6-(1,2-Dicarboxyethyl)-AMP <=> Fumarate + AMP (R01083, EC 4.3.2.2). Catalysed by adenylosuccinate lyase: purB.
3) AMP <=> ADP. ATP + AMP <=> 2 ADP (R00127, EC 2.7.4.3). Catalysed by adenylate kinase: adk (YIM_44145).
4) ADP <=> ATP. ATP + NDP <=> ADP + Nucleoside triphosphate (R00331, EC 2.7.4.6). Catalysed by nucleoside-diphosphate kinase: ndkA.

[Deoxyribonucleotide biosynthesis, ADP/GDP/CDP/UDP => dATP/dGTP/dCTP/dUTP (module M00053, complete in this genome)]
1) ADP => dADP. dADP + Thioredoxin disulfide + H2O <=> Thioredoxin + ADP (R02017, EC 1.17.4.1). Catalysed by ribonucleoside-diphosphate reductase alpha chain: nrdJ (YIM_13630), nrdA (YIM_18325); ribonucleoside-diphosphate reductase beta chain: nrdB3 (YIM_42715), nrdB2 (YIM_18320), nrdB1 (YIM_03610).
2) dADP <=> dATP. ATP + dADP <=> ADP + dATP (R01137, EC 2.7.4.6). Catalysed by nucleoside-diphosphate kinase: ndkA.
3) New starting compound: GDP => dGDP. dGDP + Thioredoxin disulfide + H2O <=> GDP + Thioredoxin (R02019, EC 1.17.4.1). Catalysed by ribonucleoside-diphosphate reductase alpha chain: nrdJ, nrdA; ribonucleoside-diphosphate reductase beta chain: nrdB3, nrdB2, nrdB1.
4) dGDP <=> dGTP. ATP + dGDP <=> ADP + dGTP (R01857, EC 2.7.4.6). Catalysed by nucleoside-diphosphate kinase: ndkA.
5) New starting compound: CDP => dCDP. dCDP + Thioredoxin disulfide + H2O <=> Thioredoxin + CDP (R02024, EC 1.17.4.1). Catalysed by ribonucleoside-diphosphate reductase alpha chain: nrdJ, nrdA; ribonucleoside-diphosphate reductase beta chain: nrdB3, nrdB2, nrdB1.
6) dCDP => dCTP. ATP + dCDP <=> ADP + dCTP (R02326, EC 2.7.4.6). Catalysed by nucleoside-diphosphate kinase: ndkA.
7) New starting compound: UDP => dUDP. dUDP + Thioredoxin disulfide + H2O <=> Thioredoxin + UDP (R02018, EC 1.17.4.1). Catalysed by ribonucleoside-diphosphate reductase alpha chain: nrdJ, nrdA; ribonucleoside-diphosphate reductase beta chain: nrdB3, nrdB2, nrdB1.
8) dUDP => dUTP. ATP + dUDP <=> ADP + dUTP (R02331, EC 2.7.4.6). Catalysed by nucleoside-diphosphate kinase: ndkA.

[Guanine ribonucleotide degradation, GMP => Urate (module M00959, complete in this genome)]
1) GMP => Guanosine. GMP + H2O <=> Guanosine + Orthophosphate (R01227, EC 3.1.3.5). Catalysed by 5'-nucleotidase: yhcR; 5'-nucleotidase: nagD; 5'/3'-nucleotidase: surE.
2) Guanosine <=> Guanine. Guanosine + Orthophosphate <=> Guanine + alpha-D-Ribose 1-phosphate (R02147, EC 2.4.2.1). Catalysed by purine-nucleoside phosphorylase: punA; purine-nucleoside/S-methyl-5'-thioadenosine phosphorylase / adenosine deaminase: yfiH.
3) Guanine => Xanthine. Guanine + H2O <=> Xanthine + Ammonia (R01676, EC 3.5.4.3). Catalysed by guanine deaminase: guaD1 (YIM_19265).
4) Xanthine => Urate. Reaction R02103 (xdhA1, xdhA2, xdhA4, xdhA3, xdhA5, xdhA6, xdhA7, hcrB1, hcrB2, hcrB4, hcrB3, hcrB5, hcrB6, hcrB7, cdhC1, cutS4, cutS3, cutS5, cutS6, cutS7), as in step 7 of module M00958.

[Purine degradation, xanthine => urea (module M00546, partly present)]
1) Xanthine => Urate. Reaction R02103 (xdhA1, xdhA2, xdhA4, xdhA3, xdhA5, xdhA6, xdhA7, hcrB1, hcrB2, hcrB4, hcrB3, hcrB5, hcrB6, hcrB7, cdhC1, cutS4, cutS3, cutS5, cutS6, cutS7), as in step 7 of module M00958.
2) Urate => 5-Hydroxyisourate. Urate + Oxygen + H2O <=> 5-Hydroxyisourate + Hydrogen peroxide (R02106, EC 1.7.3.3). Catalysed by urate oxidase: uox2 (YIM_19285), uox1 (YIM_11225).
3) 5-Hydroxyisourate => 5-Hydroxy-2-oxo-4-ureido-2,5-dihydro-1H-imidazole-5-carboxylate. 5-Hydroxyisourate + H2O <=> 5-Hydroxy-2-oxo-4-ureido-2,5-dihydro-1H-imidazole-5-carboxylate (R06601, EC 3.5.2.17). Catalysed by 5-hydroxyisourate hydrolase: hiuH (YIM_11230).
4) 5-Hydroxy-2-oxo-4-ureido-2,5-dihydro-1H-imidazole-5-carboxylate => (S)-Allantoin. 5-Hydroxy-2-oxo-4-ureido-2,5-dihydro-1H-imidazole-5-carboxylate <=> (S)-Allantoin + CO2 (R06604, EC 4.1.1.97). Catalysed by 2-oxo-4-hydroxy-4-carboxy-5-ureidoimidazoline decarboxylase: uao (YIM_11235).
5) (S)-Allantoin <=> Allantoate. (S)-Allantoin + H2O <=> Allantoate (R02425, EC 3.5.2.5). Catalysed by allantoinase: allB1 (YIM_11250), allB2 (YIM_34880).
6) Allantoate <=> Urea. Reaction R02422. No gene is listed for this step.

[Further reactions]
- D-Ribose 5-phosphate => 5-Phospho-alpha-D-ribose 1-diphosphate. ATP + D-Ribose 5-phosphate <=> AMP + 5-Phospho-alpha-D-ribose 1-diphosphate (R01049, EC 2.7.6.1). Catalysed by ribose-phosphate pyrophosphokinase: prs (YIM_04725).
- 1-(5'-Phosphoribosyl)-5-amino-4-imidazolecarboxamide <=> 5-Amino-4-imidazolecarboxyamide. 1-(5'-Phosphoribosyl)-5-amino-4-imidazolecarboxamide + Diphosphate <=> 5-Amino-4-imidazolecarboxyamide + 5-Phospho-alpha-D-ribose 1-diphosphate (R04378, EC 2.4.2.7). Catalysed by adenine phosphoribosyltransferase: apt (YIM_17455).
- Hypoxanthine => IMP. IMP + Diphosphate <=> Hypoxanthine + 5-Phospho-alpha-D-ribose 1-diphosphate (R01132, EC 2.4.2.8). Catalysed by hypoxanthine phosphoribosyltransferase: hpt (YIM_02600).
- Adenine <=> Deoxyadenosine. Deoxyadenosine + Orthophosphate <=> Adenine + 2-Deoxy-D-ribose 1-phosphate (R02557, EC 2.4.2.1). Catalysed by purine-nucleoside phosphorylase: punA.
- dAMP <=> dADP. ATP + dAMP <=> ADP + dADP (R01547, EC 2.7.4.3). Catalysed by adenylate kinase: adk.
- dAMP <=> Deoxyadenosine. dAMP + H2O <=> Deoxyadenosine + Orthophosphate (R02088, EC 3.1.3.5). Catalysed by 5'-nucleotidase: yhcR; 5'-nucleotidase: nagD; 5'/3'-nucleotidase: surE.
- Deoxyadenosine => Deoxyinosine. Deoxyadenosine + H2O <=> Deoxyinosine + Ammonia (R02556, EC 3.5.4.4). Catalysed by adenosine deaminase: YIM_43250.
- Deoxyinosine <=> Hypoxanthine. Deoxyinosine + Orthophosphate <=> Hypoxanthine + 2-Deoxy-D-ribose 1-phosphate (R02748, EC 2.4.2.1). Catalysed by purine-nucleoside phosphorylase: punA.
- AMP <=> Adenine. AMP + Diphosphate <=> Adenine + 5-Phospho-alpha-D-ribose 1-diphosphate (R00190, EC 2.4.2.7). Catalysed by adenine phosphoribosyltransferase: apt.
- Adenosine <=> AMP. ATP + Adenosine <=> ADP + AMP (R00185, EC 2.7.1.20). Catalysed by adenosine kinase: adoK1 (YIM_12290), adoK2 (YIM_36150).
- Adenosine <=> Adenine. Adenosine + Orthophosphate <=> Adenine + alpha-D-Ribose 1-phosphate (R01561, EC 2.4.2.1). Catalysed by purine-nucleoside phosphorylase: punA; purine-nucleoside/S-methyl-5'-thioadenosine phosphorylase / adenosine deaminase: yfiH.
- Xanthine => Xanthosine 5'-phosphate. Xanthosine 5'-phosphate + Diphosphate <=> Xanthine + 5-Phospho-alpha-D-ribose 1-diphosphate (R02142, EC 2.4.2.8). Catalysed by hypoxanthine phosphoribosyltransferase: hpt.
- Xanthosine 5'-phosphate => Xanthosine. Xanthosine 5'-phosphate + H2O <=> Xanthosine + Orthophosphate (R02719, EC 3.1.3.5). Catalysed by 5'-nucleotidase: yhcR; 5'-nucleotidase: nagD; 5'/3'-nucleotidase: surE.
- Xanthosine <=> Xanthine. Xanthosine + Orthophosphate <=> Xanthine + alpha-D-Ribose 1-phosphate (R02297, EC 2.4.2.1). Catalysed by purine-nucleoside phosphorylase: punA.
- (S)-Allantoin <=> (R)(-)-Allantoin (R03925, EC 5.1.99.3). Catalysed by allantoin racemase: YIM_04960.
- (S)-Ureidoglycine => (S)-Ureidoglycolate. (S)-Ureidoglycine + H2O <=> (S)-Ureidoglycolate + Ammonia (R05554, EC 3.5.3.26). Catalysed by (S)-ureidoglycine aminohydrolase: YIM_33595.
- Urea => HCO3- + Ammonia. Urea + 2 H2O <=> HCO3- + 2 Ammonia (R13420, EC 3.5.1.5). Catalysed by urease subunit alpha: ureC (YIM_03850); urease subunit beta: ureB1 (YIM_03845); urease subunit gamma: ureA (YIM_03840).
- ADP => P1,P4-Bis(5'-adenosyl)tetraphosphate. ADP + ATP <=> Orthophosphate + P1,P4-Bis(5'-adenosyl)tetraphosphate (R00126, EC 2.7.7.53). Catalysed by ATP adenylyltransferase: YIM_17320.
- ATP => 3',5'-Cyclic AMP. ATP <=> 3',5'-Cyclic AMP + Diphosphate (R00089, EC 4.6.1.1). Catalysed by adenylate cyclase: YIM_09005, cyaB1 (YIM_01430); adenylate cyclase, class 2: YIM_07350.
- 3',5'-Cyclic AMP => AMP. 3',5'-Cyclic AMP + H2O <=> AMP (R00191, EC 3.1.4.53). Catalysed by 3',5'-cyclic-AMP phosphodiesterase: cpdA (YIM_27510).
- GMP => IMP. IMP + Ammonia + NADP+ <=> GMP + NADPH + H+ (R01134, EC 1.7.1.7). Catalysed by GMP reductase: guaB1 (YIM_05150).
- Guanine => GMP. GMP + Diphosphate <=> Guanine + 5-Phospho-alpha-D-ribose 1-diphosphate (R01229, EC 2.4.2.8). Catalysed by hypoxanthine phosphoribosyltransferase: hpt.
- dGTP => dGMP. dGTP + H2O <=> dGMP + Diphosphate (R01855, EC 3.6.1.-). Catalysed by XTP/dITP diphosphohydrolase: YIM_41600.
- dGMP <=> Deoxyguanosine. dGMP + H2O <=> Deoxyguanosine + Orthophosphate (R01968, EC 3.1.3.5). Catalysed by 5'-nucleotidase: yhcR; 5'-nucleotidase: nagD; 5'/3'-nucleotidase: surE.
- dGMP <=> dGDP. ATP + dGMP <=> ADP + dGDP (R02090, EC 2.7.4.8). Catalysed by guanylate kinase: gmk.
- N6-Succino-2-amino-2'-deoxyadenylate => dZMP. N6-Succino-2-amino-2'-deoxyadenylate <=> dZMP + Fumarate (R12851, EC 4.3.2.2). Catalysed by adenylosuccinate lyase: purB.
- dZMP => dZDP. dZMP + ATP <=> dZDP + ADP (R12852, EC 2.7.4.8). Catalysed by guanylate kinase: gmk.
- dZDP => dZTP. dZDP + ATP <=> dZTP + ADP (R12853, EC 2.7.4.6). Catalysed by nucleoside-diphosphate kinase: ndkA.
- Deoxyguanosine <=> Guanine. Deoxyguanosine + Orthophosphate <=> Guanine + 2-Deoxy-D-ribose 1-phosphate (R01969, EC 2.4.2.1). Catalysed by purine-nucleoside phosphorylase: punA.
- dGTP => Deoxyguanosine. dGTP + H2O <=> Deoxyguanosine + Triphosphate (R01856, EC 3.1.5.1). Catalysed by dGTPase: dgt3 (YIM_38050), dgt1 (YIM_04955), dgt2 (YIM_18250).
- GTP => Guanosine 3'-diphosphate 5'-triphosphate. ATP + GTP <=> AMP + Guanosine 3'-diphosphate 5'-triphosphate (R00429, EC 2.7.6.5). Catalysed by GTP diphosphokinase / guanosine-3',5'-bis(diphosphate) 3'-diphosphatase: relA1 (YIM_17460).
- Guanosine 3'-diphosphate 5'-triphosphate <=> Guanosine 3',5'-bis(diphosphate). Guanosine 3'-diphosphate 5'-triphosphate + H2O <=> Guanosine 3',5'-bis(diphosphate) + Orthophosphate (R03409, EC 3.6.1.11, 3.6.1.40). Catalysed by exopolyphosphatase / guanosine-5'-triphosphate,3'-diphosphate pyrophosphatase: ppx (YIM_45415), gppA1 (YIM_04845), gppA2 (YIM_19575), gppA3 (YIM_35625).
- Guanosine 3',5'-bis(diphosphate) <=> GDP. Guanosine 3',5'-bis(diphosphate) + H2O <=> GDP + Diphosphate (R00336, EC 3.1.7.2). Catalysed by GTP diphosphokinase / guanosine-3',5'-bis(diphosphate) 3'-diphosphatase: relA1; guanosine-3',5'-bis(diphosphate) 3'-pyrophosphohydrolase: relA2 (YIM_46765).
- GTP => 3',5'-Cyclic GMP. GTP <=> 3',5'-Cyclic GMP + Diphosphate (R00434, EC 4.6.1.1). Catalysed by adenylate cyclase: YIM_09005, cyaB1; adenylate cyclase, class 2: YIM_07350.
- IDP <=> ITP. ATP + IDP <=> ADP + ITP (R00722, EC 2.7.4.6). Catalysed by nucleoside-diphosphate kinase: ndkA.
- ITP => IMP. ITP + H2O <=> IMP + Diphosphate (R00720, EC 3.6.1.66). Catalysed by XTP/dITP diphosphohydrolase: YIM_41600.
- ADP-ribose => D-Ribose 5-phosphate. ADP-ribose + H2O <=> AMP + D-Ribose 5-phosphate (R01054, EC 3.6.1.13, 3.6.1.-). Catalysed by ADP-ribose diphosphatase: nudF4 (YIM_32125).
- XTP => Xanthosine 5'-phosphate. XTP + H2O <=> Xanthosine 5'-phosphate + Diphosphate (R02720, EC 3.6.1.66). Catalysed by XTP/dITP diphosphohydrolase: YIM_41600.
- dIDP <=> dITP. ATP + dIDP <=> ADP + dITP (R03530, EC 2.7.4.6). Catalysed by nucleoside-diphosphate kinase: ndkA.
- dITP => 2'-Deoxyinosine 5'-phosphate. dITP + H2O <=> 2'-Deoxyinosine 5'-phosphate + Diphosphate (R03531, EC 3.6.1.66). Catalysed by XTP/dITP diphosphohydrolase: YIM_41600.
- 3'-AMP => Adenosine. 3'-AMP + H2O <=> Adenosine + Orthophosphate (R01562, EC 3.1.3.6). Catalysed by 5'/3'-nucleotidase: surE.
- Guanosine 3'-phosphate => Guanosine. Guanosine 3'-phosphate + H2O <=> Guanosine + Orthophosphate (R02148, EC 3.1.3.6). Catalysed by 5'/3'-nucleotidase: surE.
- Sulfate => Adenylyl sulfate. ATP + Sulfate <=> Diphosphate + Adenylyl sulfate (R00529, EC 2.7.7.4). Catalysed by bifunctional enzyme CysN/CysC: cysNC3 (YIM_40615), cysNC1 (YIM_29515); sulfate adenylyltransferase subunit 1: cysNC2 (YIM_38355); sulfate adenylyltransferase subunit 2: cysD4 (YIM_40610), cysD3 (YIM_38350), cysD1 (YIM_29510), cysD2 (YIM_36860).
- Adenylyl sulfate => 3'-Phosphoadenylyl sulfate. ATP + Adenylyl sulfate <=> ADP + 3'-Phosphoadenylyl sulfate (R00509, EC 2.7.1.25). Catalysed by bifunctional enzyme CysN/CysC: cysNC3, cysNC1.
- Adenylyl sulfate => P1,P4-Bis(5'-adenosyl)tetraphosphate. Adenylyl sulfate + ATP <=> Sulfate + P1,P4-Bis(5'-adenosyl)tetraphosphate (R01618, EC 2.7.7.53). Catalysed by ATP adenylyltransferase: YIM_17320.

[Modules complete in this genome]
- De novo purine biosynthesis, PRPP + glutamine => IMP (M00048)
- Adenine ribonucleotide biosynthesis, IMP => ADP,ATP (M00049)
- Guanine ribonucleotide biosynthesis, IMP => GDP,GTP (M00050)
- Deoxyribonucleotide biosynthesis, ADP/GDP/CDP/UDP => dATP/dGTP/dCTP/dUTP (M00053)
- PRPP biosynthesis, ribose-5P => PRPP (M00005)
- Guanine ribonucleotide degradation, GMP => Urate (M00959)
- Adenine ribonucleotide degradation, AMP => Urate (M00958)
